Protein glycosylation in Corynebacterium pseudotuberculosis C231

Class: Protein modification. Proteins placed by automatic annotation (unreviewed entries).

Other members. Genes: CPC231_03390 (D9Q9D0)
